A KEGG organism pathway
Organism: Cebus imitator (Panamanian white-faced capuchin) (Eukaryotes > Animals > Mammals > Primates)
Projected from a reference pathway through KEGG orthologs, so not all of it need apply to this organism.

Interactions and regulation (reference wiring, genes placed by orthology)
* Key: -> activation, -| inhibition, => induced expression, =| repressed expression, --- binding, -+- dissociation, ..> indirect effect, -/- lost interaction, ... state change.
* HSPB1 -| NFKB1/RELA (indirect effect)
* GNAQ group (GNAQ, GNA11, GNA14, GNA15) -> PLCB1 group (PLCB1, PLCB4, PLCB2, PLCB3) (indirect effect)
* PLCB1 group -> PRKCA/PRKCB/PRKCG via Diacylglycerol
* GNAS group (GNAS, GNAL, 108285920 [GNAS], 108298696 [GNAS]) -> ADCY1 (indirect effect)
* IL1B -> IL1R1/IL1R2
* IL1R1/IL1R2 -> NFKB1/RELA (indirect effect)
* the complex of CD14 + TLR4/108282777 [TLR2] -> NFKB1/RELA (indirect effect)
* ITGB2/ITGAM -> PIK3R2 group (PIK3R2, PIK3R1, PIK3R3, PIK3CD, PIK3CA, PIK3CB)
* PIK3R2 group -> Hydrogen peroxide (indirect effect)
* PRDX1/108292570 [PRDX1]/108296855 [PRDX1] -| Hydrogen peroxide
* SERPINB9 group (SERPINB9, SERPINB6, SERPINB13, SERPINB3, SERPINB10, 108304618 [SERPINB]) -| CTSG

Genes
* PIK3CD (108286022): phosphatidylinositol 4,5-bisphosphate 3-kinase catalytic subunit delta isoform isoform X1 [K00922; EC 2.7.1.153]
* PIK3CA (108287732): phosphatidylinositol 4,5-bisphosphate 3-kinase catalytic subunit alpha isoform [K00922; EC 2.7.1.153]
* PIK3CB (108300786): phosphatidylinositol 4,5-bisphosphate 3-kinase catalytic subunit beta isoform isoform X1 [K00922; EC 2.7.1.153]
* CTSG (108297942): cathepsin G [K01319; EC 3.4.21.20]
* ARG2 (108284194): arginase-2, mitochondrial [K01476; EC 3.5.3.1]
* ARG1 (108307801): arginase-1 [K01476; EC 3.5.3.1]
* CASP3 (108288114): caspase-3 isoform X2 [K02187; EC 3.4.22.56]
* 108310786: caspase-3-like [K02187; EC 3.4.22.56]
* NFKB1 (108289254): nuclear factor NF-kappa-B p105 subunit isoform X1 [K02580]
* PIK3R2 (108284538): phosphatidylinositol 3-kinase regulatory subunit beta [K02649]
* PIK3R1 (108295514): phosphatidylinositol 3-kinase regulatory subunit alpha isoform X1 [K02649]
* PIK3R3 (108312772): phosphatidylinositol 3-kinase regulatory subunit gamma isoform X1 [K02649]
* PRKCA (108281637): protein kinase C alpha type [K02677; EC 2.7.11.13]
* TNF (108299857): tumor necrosis factor [K03156]
* C8A (108314882): complement component C8 alpha chain [K03997]
* C8B (108314883): complement component C8 beta chain [K03998]
* C8G (108287271): complement component C8 gamma chain isoform X3 [K03999]
* C9 (108287474): complement component C9 [K04000]
* PRKACA (108281936): cAMP-dependent protein kinase catalytic subunit alpha isoform X1 [K04345; EC 2.7.11.11]
* PRKACB (108283458): cAMP-dependent protein kinase catalytic subunit beta isoform X1 [K04345; EC 2.7.11.11]
* 108284294: LOW QUALITY PROTEIN: cAMP-dependent protein kinase catalytic subunit gamma-like [K04345; EC 2.7.11.11]
* 108309036: LOW QUALITY PROTEIN: cAMP-dependent protein kinase catalytic subunit gamma-like [K04345; EC 2.7.11.11]
* PRKACG (108314512): LOW QUALITY PROTEIN: cAMP-dependent protein kinase catalytic subunit gamma [K04345; EC 2.7.11.11]
* IL1R1 (108317428): interleukin-1 receptor type 1 isoform X1 [K04386]
* IL1R2 (108317430): LOW QUALITY PROTEIN: interleukin-1 receptor type 2 [K04387]
* CD14 (108310098): monocyte differentiation antigen CD14 [K04391]
* HSPB1 (108307927): heat shock protein beta-1 [K04455]
* IL1B (108318634): interleukin-1 beta [K04519]
* GNAS (108285919): guanine nucleotide-binding protein G(s) subunit alpha isoform X5 [K04632]
* 108285920: neuroendocrine secretory protein 55 [K04632]
* 108298696: LOW QUALITY PROTEIN: guanine nucleotide-binding protein G(s) subunit alpha-like [K04632]
* GNAL (108282501): guanine nucleotide-binding protein G(olf) subunit alpha [K04633]
* GNAQ (108314366): guanine nucleotide-binding protein G(q) subunit alpha [K04634]
* GNA11 (108288490): guanine nucleotide-binding protein subunit alpha-11 isoform X1 [K04635]
* GNA14 (108314367): guanine nucleotide-binding protein subunit alpha-14 [K04636]
* GNA15 (108288489): guanine nucleotide-binding protein subunit alpha-15 [K04637]
* IFNG (108291791): interferon gamma [K04687]
* RELA (108310400): transcription factor p65 isoform X2 [K04735]
* IL6 (108303199): interleukin-6 isoform X1 [K05405]
* IL12A (108284144): interleukin-12 subunit alpha [K05406]
* IL12B (108285116): interleukin-12 subunit beta [K05425]
* CSF2 (108307021): granulocyte-macrophage colony-stimulating factor [K05427]
* IL10 (108302085): interleukin-10 [K05443]
* 108292194: C-X-C motif chemokine 2 [K05505]
* 108292198: C-X-C motif chemokine 2-like [K05505]
* LAMC1 (108301352): laminin subunit gamma-1 [K05635]
* LAMB1 (108316760): laminin subunit beta-1 [K05636]
* LAMA2 (108307784): laminin subunit alpha-2 [K05637]
* LAMA1 (108314822): laminin subunit alpha-1 [K05637]
* ACTN1 (108284272): alpha-actinin-1 isoform X1 [K05699]
* ACTN4 (108287883): alpha-actinin-4 isoform X1 [K05699]
* VCL (108317868): vinculin isoform X1 [K05700]
* FN1 (108308919): fibronectin isoform X1 [K05717]
* PTK2 (108284810): focal adhesion kinase 1 isoform X11 [K05725; EC 2.7.10.2]
* PLCB1 (108300913): 1-phosphatidylinositol 4,5-bisphosphate phosphodiesterase beta-1 isoform X1 [K05858; EC 3.1.4.11]
* PLCB4 (108300966): 1-phosphatidylinositol 4,5-bisphosphate phosphodiesterase beta-4 isoform X2 [K05858; EC 3.1.4.11]
* PLCB2 (108306142): 1-phosphatidylinositol 4,5-bisphosphate phosphodiesterase beta-2 isoform X1 [K05858; EC 3.1.4.11]
* PLCB3 (108310295): 1-phosphatidylinositol 4,5-bisphosphate phosphodiesterase beta-3 isoform X1 [K05858; EC 3.1.4.11]
* COL1A2 (108301835): collagen alpha-2(I) chain [K06236]
* COL1A1 (108312289): collagen alpha-1(I) chain isoform X1 [K06236]
* COL4A2 (108284882): collagen alpha-2(IV) chain [K06237]
* COL4A1 (108284888): collagen alpha-1(IV) chain [K06237]
* COL4A4 (108304798): collagen alpha-4(IV) chain isoform X1 [K06237]
* 108304799: collagen alpha-3(IV) chain isoform X1 [K06237]
* COL4A6 (108316552): collagen alpha-6(IV) chain isoform X1 [K06237]
* COL4A5 (108316553): collagen alpha-5(IV) chain isoform X1 [K06237]
* LAMA3 (108282567): laminin subunit alpha-3 isoform X3 [K06240]
* LAMA5 (108285951): laminin subunit alpha-5 isoform X1 [K06240]
* LAMA4 (108289721): laminin subunit alpha-4 isoform X1 [K06241]
* LAMB2 (108287982): laminin subunit beta-2 [K06243]
* LAMB3 (108302115): laminin subunit beta-3 [K06244]
* LAMB4 (108316764): laminin subunit beta-4 isoform X1 [K06245]
* LAMC2 (108301356): laminin subunit gamma-2 [K06246]
* LAMC3 (108283047): laminin subunit gamma-3 [K06247]
* CD1C (108286091): T-cell surface glycoprotein CD1 [K06448]
* 108286092: T-cell surface glycoprotein CD1 [K06448]
* CD1B (108286093): T-cell surface glycoprotein CD1 [K06448]
* CD1E (108286095): T-cell surface glycoprotein CD1 [K06448]
* ITGAM (108293916): integrin alpha-M isoform X1 [K06461]
* ITGB2 (108311252): integrin beta-2 [K06464]
* RAB5A (108299936): ras-related protein Rab-5A [K07887]
* RAB5B (108296807): ras-related protein Rab-5B [K07888]
* RAB5C (108289830): ras-related protein Rab-5C [K07889]
* RAB7A (108291524): ras-related protein Rab-7a [K07897; EC 3.6.5.2]
* RAB7B (108302068): ras-related protein Rab-7b isoform X1 [K07898]
* ADCY1 (108301433): adenylate cyclase type 1 [K08041; EC 4.6.1.1]
* CXCL8 (108292201): interleukin-8 [K10030]
* 108282777: toll-like receptor 2 [K10159]
* TLR4 (108286470): toll-like receptor 4 isoform X1 [K10160]
* MUC2 (108288757): mucin-2 [K10955]
* NOS2 (108296912): nitric oxide synthase, inducible [K13241; EC 1.14.13.39]
* 108292570: peroxiredoxin-1-like [K13279; EC 1.11.1.24]
* 108296855: peroxiredoxin-1-like [K13279; EC 1.11.1.24]
* PRDX1 (108312753): peroxiredoxin-1 [K13279; EC 1.11.1.24]
* TGFB1 (108285710): transforming growth factor beta-1 proprotein [K13375]
* TGFB2 (108302657): transforming growth factor beta-2 proprotein isoform X1 [K13376]
* TGFB3 (108304431): transforming growth factor beta-3 proprotein isoform X1 [K13377]
* SERPINB9 (108281788): serpin B9 [K13963]
* SERPINB6 (108281789): serpin B6 isoform X1 [K13963]
* SERPINB13 (108304544): serpin B13 [K13963]
* SERPINB3 (108304545): serpin B3 [K13963]
* SERPINB10 (108304617): serpin B10 [K13963]
* 108304618: serpin B6-like [K13963]
* PRKCB (108308532): protein kinase C beta type isoform X1 [K19662; EC 2.7.11.13]
* PRKCG (108282129): protein kinase C gamma type [K19663; EC 2.7.11.13]
* COL3A1 (108296488): collagen type III alpha [K19720]

The pathway described above: Amoebiasis - Cebus imitator (Panamanian white-faced capuchin)
KEGG pathway cimi05146
Class: Human Diseases > Infectious disease: parasitic
